Organism: Homo sapiens
Evidence: text mining, prediction, high-throughput screens or automatic expansion of pathway diagrams; not curated as such by hand

Text-mined or predicted regulation:
1. Transcription factors without a cited paper, each regulates transcription of [this gene product]: EGR1, TFAP2C [PAZAR, DoRothEA confidence D]

Intercellular roles and location: transmembrane

Target: TMEM82
Identifier: A0PJX8
Protein name: Transmembrane protein 82